Protein modification > phosphorylation > CMGC protein kinase superfamily > protein kinase (DYRK)
Chara braunii, MapMan bin assignment (PLAZA 5.0)

Identifier: 18.4.3.3
Parent bin: Protein modification > phosphorylation > CMGC protein kinase superfamily

Genes assigned to this bin (5):
CBR_g22320, CBR_g30605, CBR_g38502, CBR_g54222, CBR_g858
